7-cyano-7-deazaguanine biosynthesis in Thiomonas delicata

Class: Purine metabolism. Proteins placed by automatic annotation (unreviewed entries).

Member: 6-carboxytetrahydropterin synthase (EC 4.1.2.50). Genes: THIARS_50271 (A0A238D188), THIARS_60931 (A0A238D4H9)
  7,8-dihydroneopterin 3'-triphosphate + H2O = 6-carboxy-5,6,7,8-tetrahydropterin + triphosphate + acetaldehyde + 2 H(+) [RHEA:27966]
Member: 7-carboxy-7-deazaguanine synthase (EC 4.3.99.3). Genes: queE (THIARS_60930, A0A238D4J1)
  6-carboxy-5,6,7,8-tetrahydropterin + H(+) = 7-carboxy-7-carbaguanine + NH4(+) [RHEA:27974]
Member: 7-cyano-7-deazaguanine synthase (EC 6.3.4.20). Genes: queC (THIARS_60725, A0A238D474)
  7-carboxy-7-carbaguanine + NH4(+) + 2 ATP = 7-cyano-7-carbaguanine + 2 AMP + 2 diphosphate + 2 H(+) [RHEA:27982]
